A KEGG organism pathway
Organism: Rickettsia lanei HLP 7421
The steps and any description are KEGG's general ones. This genome's genes are matched to them by orthology.
Only part of this genome's gene assignments is listed here.

Reactions
- (2S,4S)-4-Hydroxy-2,3,4,5-tetrahydrodipicolinate => 2,3,4,5-Tetrahydrodipicolinate. 2,3,4,5-Tetrahydrodipicolinate + NAD+ + H2O <=> (2S,4S)-4-Hydroxy-2,3,4,5-tetrahydrodipicolinate + NADH + H+ (R04198, EC 1.17.1.8). Catalysed by 4-hydroxy-tetrahydrodipicolinate reductase: dapB (ACHBLB_03545).
- (2S,4S)-4-Hydroxy-2,3,4,5-tetrahydrodipicolinate => 2,3,4,5-Tetrahydrodipicolinate. 2,3,4,5-Tetrahydrodipicolinate + NADP+ + H2O <=> (2S,4S)-4-Hydroxy-2,3,4,5-tetrahydrodipicolinate + NADPH + H+ (R04199, EC 1.17.1.8). Catalysed by 4-hydroxy-tetrahydrodipicolinate reductase: dapB.
- LL-2,6-Diaminoheptanedioate <=> meso-2,6-Diaminoheptanedioate (R02735, EC 5.1.1.7). Catalysed by diaminopimelate epimerase: dapF (ACHBLB_05700).
- 2,3,4,5-Tetrahydrodipicolinate => N-Succinyl-2-L-amino-6-oxoheptanedioate. Succinyl-CoA + 2,3,4,5-Tetrahydrodipicolinate + H2O <=> CoA + N-Succinyl-2-L-amino-6-oxoheptanedioate (R04365, EC 2.3.1.117). Catalysed by 2,3,4,5-tetrahydropyridine-2,6-dicarboxylate N-succinyltransferase: dapD (ACHBLB_03820).

The pathway described above: Lysine biosynthesis - Rickettsia lanei HLP 7421
KEGG pathway rld00300
Class: Metabolism > Amino acid metabolism
